EMBL GEMs Prevotellamassilia timonensis Marseille P2831: Oxidative Phosphorylation
Organism: Prevotellamassilia timonensis Marseille P2831
8 reactions and 8 genes.
The model file names no subsystems; reactions are grouped by the subsystem or pathway that their identifiers have in BiGG, VMH, KEGG or MetaCyc, so a group may be only a fragment of its pathway.

- ATP [cytosol] + H2O [cytosol] + Calcium [extracellular space] → ADP [cytosol] + Calcium [cytosol] + H+ [cytosol] + Phosphate [cytosol]. Calcium transport via ABC system (EC 3.6.3.8), encoded by BQ5453_RS05160.
- 2 H+ [cytosol] + 0.5 O2 [cytosol] + Ubiquinol-8 [cytosol] → H2O [cytosol] + Ubiquinone-8 [cytosol] + 2 H+ [extracellular space]. Cytochrome oxidase bd (ubiquinol-8: 2 protons), encoded by BQ5453_RS13215 and WP_083361243.1.
- 2 H+ [cytosol] + 0.5 O2 [cytosol] + Ubiquinol-8 [cytosol] → H2O [cytosol] + Ubiquinone-8 [cytosol] + 2 H+ [periplasm]. Cytochrome oxidase bd (ubiquinol-8: 2 protons) (periplasm), encoded by BQ5453_RS13215 and WP_083361243.1.
- H+ + Nicotinamide adenine dinucleotide - reduced + Ubiquinone-8 → Nicotinamide adenine dinucleotide + Ubiquinol-8 in the cytosol. NADH dehydrogenase (ubiquinone-8 ), encoded by BQ5453_RS09130 or BQ5453_RS09280.
- 2-Demethylmenaquinone 8 + H+ + Nicotinamide adenine dinucleotide - reduced → 2-Demethylmenaquinol 8 + Nicotinamide adenine dinucleotide in the cytosol. NADH dehydrogenase (demethylmenaquinone-8 & 0 protons), encoded by BQ5453_RS09280.
- H+ + Nicotinamide adenine dinucleotide phosphate - reduced + Oxidized thioredoxin → Nicotinamide adenine dinucleotide phosphate + Reduced thioredoxin in the cytosol. Thioredoxin reductase (NADPH) (EC 1.8.1.9), encoded by trxB or WP_083361200.1 or (trxB and trxA) or (trxB and trxA) or (trxB and WP_083361200.1).
- H+ + Menaquinone 8 + Nicotinamide adenine dinucleotide - reduced → Menaquinol 8 + Nicotinamide adenine dinucleotide in the cytosol. NADH dehydrogenase (menaquinone-8 & 0 protons), encoded by BQ5453_RS09280.
- Menaquinol 8 [cytosol] + 2 H+ [periplasm] + Thiosulfate [periplasm] → 2 H+ [cytosol] + Menaquinone 8 [cytosol] + Hydrogen sulfide [periplasm] + Sulfite [periplasm]. Thiosulfate Dehydrogenase menaquinone 8  periplasm, no gene assigned.

Genes: BQ5453_RS05160, BQ5453_RS13215, WP_083361243.1, BQ5453_RS09280, BQ5453_RS09130, trxB, WP_083361200.1, trxA